Nitrogen metabolism - Euzebyella marina
KEGG pathway emar00910
Organism: Euzebyella marina (Prokaryotes > Bacteria > Bacteroidota > Euzebyella)
Derived from the reference map by orthology, which does not show that the pathway is active here.
Class: Metabolism > Energy metabolism

[Assimilatory nitrate reduction, nitrate => ammonia (module M00531, partly present)]
(1) Nitrate => Nitrite. Nitrite + H2O + 2 Oxidized ferredoxin <=> Nitrate + 2 Reduced ferredoxin (R00791, EC 1.7.7.2). Catalysed by ferredoxin-nitrate reductase: D1013_10180.
(2) Nitrite => Ammonia. Ammonia + 3 NAD+ + 2 H2O <=> Nitrite + 3 NADH + 3 H+ (R00787, EC 1.7.1.15). Catalysed by nitrite reductase (NADH) large subunit: D1013_10130; nitrite reductase (NADH) small subunit: nirD (D1013_10125).

[Further reactions]
Ammonia => L-Glutamine. ATP + L-Glutamate + Ammonia <=> ADP + Orthophosphate + L-Glutamine (R00253, EC 6.3.1.2). Catalysed by glutamine synthetase: D1013_16180, D1013_16185.
L-Glutamate <=> Ammonia. L-Glutamate + NAD+ + H2O <=> 2-Oxoglutarate + Ammonia + NADH + H+ (R00243, EC 1.4.1.3). Catalysed by glutamate dehydrogenase (NAD(P)+): D1013_09110.
L-Glutamate <=> Ammonia. L-Glutamate + NADP+ + H2O <=> 2-Oxoglutarate + Ammonia + NADPH + H+ (R00248, EC 1.4.1.13, 1.4.1.3, 1.4.1.4). Catalysed by glutamate dehydrogenase (NAD(P)+): D1013_09110; glutamate dehydrogenase (NADP+): D1013_20090; glutamate synthase (NADPH) large chain: D1013_05030; glutamate synthase (NADPH) small chain: D1013_05025.
L-Glutamine => L-Glutamate. 2 L-Glutamate + NADP+ <=> L-Glutamine + 2-Oxoglutarate + NADPH + H+ (R00114, EC 1.4.1.13). Catalysed by glutamate synthase (NADPH) large chain: D1013_05030; glutamate synthase (NADPH) small chain: D1013_05025.
CO2 => HCO3-. HCO3- + H+ <=> CO2 + H2O (R10092, EC 4.2.1.1). Catalysed by carbonic anhydrase: D1013_00200.
2-Nitropropane => Nitrite. Ethylnitronate + Oxygen + Reduced FMN <=> Acetaldehyde + Nitrite + FMN + H2O (R00025, EC 1.13.12.16). Catalysed by nitronate monooxygenase: D1013_20130.
Nitrile => Ammonia. Nitrile + 2 H2O <=> Carboxylate + Ammonia (R00540, EC 3.5.5.1). Catalysed by nitrilase: D1013_15645.

[Other genes on the map]
D1013_10140: nitrate ABC transporter substrate-binding protein [K15576]
D1013_10145: ABC transporter permease [K15577]
D1013_10150: ABC transporter ATP-binding protein [K15578; EC 7.3.2.4]
D1013_10155: ABC transporter ATP-binding protein [K15579]
